# RNA biosynthesis > transcriptional regulation > transcriptional repression > PPD-KIX repressor complex > component PEAPOD

Organism: Schrenkiella parvula
Source: MapMan bin assignment (PLAZA 5.0)

Genes assigned to this bin (1):
- Sp7g12820

Identifier: 15.5.51.7.1
Parent bin: RNA biosynthesis > transcriptional regulation > transcriptional repression > PPD-KIX repressor complex
